Receptor: CSF2RA
Organism: Bos taurus

Ligands in cell-cell communication lists:
1. CSF2 (Granulocyte-macrophage colony-stimulating factor): listed by ConnectomeDB2025; inferred from the human pair; PMID 10572088, 1702217, 2828352, 8910448, 9211889